L-tryptophan biosynthesis in Paracoccus aminophilus JCM 7686

Class: Amino-acid biosynthesis. Proteins placed by automatic annotation (unreviewed entries).

Sub-pathway: L-tryptophan from chorismate
Step 1 of 5: anthranilate synthase (EC 4.1.3.27). Genes: trpE (JCM7686_0763, S5XRX8)
  chorismate + L-glutamine = anthranilate + pyruvate + L-glutamate + H(+) [RHEA:21732]
Step 2 of 5: anthranilate phosphoribosyltransferase (EC 2.4.2.18). Genes: trpD (JCM7686_0758, S5XRX3)
  N-(5-phospho-beta-D-ribosyl)anthranilate + diphosphate = 5-phospho-alpha-D-ribose 1-diphosphate + anthranilate [RHEA:11768]
Step 3 of 5: phosphoribosylanthranilate isomerase (EC 5.3.1.24). Genes: trpF (JCM7686_1290, S5YT33)
  N-(5-phospho-beta-D-ribosyl)anthranilate = 1-(2-carboxyphenylamino)-1-deoxy-D-ribulose 5-phosphate [RHEA:21540]
Step 4 of 5: indole-3-glycerol-phosphate synthase (EC 4.1.1.48). Genes: trpC (JCM7686_0756, S5XWR8)
  1-(2-carboxyphenylamino)-1-deoxy-D-ribulose 5-phosphate + H(+) = (1S,2R)-1-C-(indol-3-yl)glycerol 3-phosphate + CO2 + H2O [RHEA:23476]
Step 5 of 5: tryptophan synthase (EC 4.2.1.20). Genes: trpA (JCM7686_1978, S5XP45), trpB (JCM7686_1292, S5YAD8)
  (1S,2R)-1-C-(indol-3-yl)glycerol 3-phosphate + L-serine = D-glyceraldehyde 3-phosphate + L-tryptophan + H2O [RHEA:10532]
